A KEGG organism pathway
Organism: Aquimarina muelleri (Prokaryotes > Bacteria > Bacteroidota > Aquimarina)
Projected from a reference pathway through KEGG orthologs, so not all of it need apply to this organism.
Only part of this genome's gene assignments is listed here.

## Reaction sequence 1 (genes listed for only part of it)
(1) L-Valine <=> 3-Methyl-2-oxobutanoic acid. Reaction R01214.
(2) 3-Methyl-2-oxobutanoic acid => 2-Dehydropantoate. 5,10-Methylenetetrahydrofolate + 3-Methyl-2-oxobutanoic acid + H2O <=> Tetrahydrofolate + 2-Dehydropantoate (R01226, EC 2.1.2.11). Catalysed by 3-methyl-2-oxobutanoate hydroxymethyltransferase: panB (ACSTS3_04195).
(3) 2-Dehydropantoate <=> (R)-Pantoate. Reaction R02472.
(4) New starting compound: L-Aspartate => beta-Alanine. L-Aspartate <=> beta-Alanine + CO2 (R00489, EC 4.1.1.11). Catalysed by aspartate 1-decarboxylase: panD (ACSTS3_19015).
(5) (R)-Pantoate + beta-Alanine => Pantothenate. ATP + (R)-Pantoate + beta-Alanine <=> AMP + Diphosphate + Pantothenate (R02473, EC 6.3.2.1). Catalysed by pantoate--beta-alanine ligase: panC (ACSTS3_19010).

## Further reactions
Pantetheine 4'-phosphate <=> Dephospho-CoA. ATP + Pantetheine 4'-phosphate <=> Diphosphate + Dephospho-CoA (R03035, EC 2.7.7.3). Catalysed by pantetheine-phosphate adenylyltransferase: coaD (ACSTS3_01670).
Pyruvate => (S)-2-Acetolactate. (S)-2-Acetolactate + CO2 <=> 2 Pyruvate (R00226, EC 2.2.1.6). Catalysed by acetolactate synthase I/II/III large subunit: ilvB (ACSTS3_03980); acetolactate synthase I/III small subunit: ilvN (ACSTS3_03985).
(S)-2-Acetolactate => (R)-2,3-Dihydroxy-3-methylbutanoate. (R)-2,3-Dihydroxy-3-methylbutanoate + NADP+ <=> (S)-2-Acetolactate + NADPH + H+ (R04439, EC 1.1.1.86). Catalysed by ketol-acid reductoisomerase: ilvC (ACSTS3_03990).

Name of this pathway: Pantothenate and CoA biosynthesis - Aquimarina muelleri
KEGG pathway amue00770
Class: Metabolism > Metabolism of cofactors and vitamins

## Modules complete in this genome
Coenzyme A biosynthesis, pantothenate => CoA (M00120)
